Cobalamin transport and metabolism - Halobacillus salinarum
KEGG pathway hsan04980
Organism: Halobacillus salinarum (Prokaryotes > Bacteria > Bacilli > Halobacillus)
Derived from the reference map by orthology, which does not show that the pathway is active here.
Only part of this genome's gene assignments is listed here.
Class: Organismal Systems > Digestive system

## Interactions and regulation (reference wiring, genes placed by orthology)
* MUN89_17415 [MMAB] activates Cob(II)alamin by binding.
* Cobamide coenzyme binds meaB.

## Genes
* metH (MUN89_00425): methionine synthase [K00548; EC 2.1.1.13]
* MUN89_17415: cob(I)yrinic acid a,c-diamide adenosyltransferase [K00798; EC 2.5.1.17]
* meaB (MUN89_05040): GTPase [K07588; EC 3.6.5.-]
